A KEGG organism pathway
Organism: Thermoanaerobacter italicus (Prokaryotes > Bacteria > Clostridia > Thermoanaerobacter)
Derived from the reference map by orthology, which does not show that the pathway is active here.

Reaction sequence 1:
Step 1: Acetyl-CoA <=> Acetyl phosphate. Acetyl-CoA + Orthophosphate <=> CoA + Acetyl phosphate (R00230, EC 2.3.1.8). Catalysed by phosphate acetyltransferase: Thit_1289.
Step 2: Acetyl phosphate <=> Acetate. ATP + Acetate <=> ADP + Acetyl phosphate (R00315, EC 2.7.2.1). Catalysed by acetate kinase: Thit_1288.

Further reactions:
* Fumarate <=> (S)-Malate. (S)-Malate <=> Fumarate + H2O (R01082, EC 4.2.1.2). Catalysed by fumarate hydratase subunit alpha: Thit_0064; fumarate hydratase subunit beta: Thit_0065.
* Acetyl-CoA => Pyruvate. 2 Reduced ferredoxin + Acetyl-CoA + CO2 + 2 H+ <=> 2 Oxidized ferredoxin + Pyruvate + CoA (R01196, EC 1.2.7.1, 1.2.7.11). Catalysed by 2-oxoglutarate/2-oxoacid ferredoxin oxidoreductase subunit alpha: Thit_1913; 2-oxoglutarate/2-oxoacid ferredoxin oxidoreductase subunit beta: Thit_1912; pyruvate-ferredoxin/flavodoxin oxidoreductase: Thit_0416.
* Acetyl-CoA => Pyruvate. Pyruvate + CoA + Oxidized flavodoxin <=> Acetyl-CoA + CO2 + Reduced flavodoxin (R10866, EC 1.2.8.1). Catalysed by pyruvate-ferredoxin/flavodoxin oxidoreductase: Thit_0416.
* Pyruvate => Phosphoenolpyruvate. ATP + Pyruvate + H2O <=> AMP + Phosphoenolpyruvate + Orthophosphate (R00199, EC 2.7.9.2). Catalysed by pyruvate, water dikinase: Thit_0138.
* Pyruvate => Phosphoenolpyruvate. ATP + Pyruvate + Orthophosphate <=> AMP + Phosphoenolpyruvate + Diphosphate (R00206, EC 2.7.9.1). Catalysed by pyruvate, orthophosphate dikinase: Thit_0929.
* Succinyl-CoA => 2-Oxoglutarate. 2 Reduced ferredoxin + Succinyl-CoA + CO2 + 2 H+ <=> 2 Oxidized ferredoxin + 2-Oxoglutarate + CoA (R01197, EC 1.2.7.11, 1.2.7.3). Catalysed by 2-oxoglutarate/2-oxoacid ferredoxin oxidoreductase subunit alpha: Thit_1913; 2-oxoglutarate/2-oxoacid ferredoxin oxidoreductase subunit beta: Thit_1912; 2-oxoglutarate ferredoxin oxidoreductase subunit delta: Thit_1914; 2-oxoglutarate ferredoxin oxidoreductase subunit gamma: Thit_1911.
* 2-Oxoglutarate => Isocitrate. Isocitrate + NADP+ <=> 2-Oxoglutarate + CO2 + NADPH + H+ (R00267, EC 1.1.1.42). Catalysed by isocitrate dehydrogenase: Thit_0372.
* CO2 => CO. CO + H2O + 2 Oxidized ferredoxin <=> CO2 + 2 Reduced ferredoxin + 2 H+ (R07157, EC 1.2.7.4). Catalysed by anaerobic carbon-monoxide dehydrogenase iron sulfur subunit: Thit_1268.
* Formate + Tetrahydrofolate => 10-Formyltetrahydrofolate. Tetrahydrofolate + Formate + ATP <=> ADP + Orthophosphate + 10-Formyltetrahydrofolate (R00943, EC 6.3.4.3). Catalysed by formate--tetrahydrofolate ligase: Thit_2055.
* 10-Formyltetrahydrofolate => 5,10-Methenyltetrahydrofolate. 5,10-Methenyltetrahydrofolate + H2O <=> 10-Formyltetrahydrofolate + H+ (R01655, EC 3.5.4.9). Catalysed by methylenetetrahydrofolate dehydrogenase (NADP+) / methenyltetrahydrofolate cyclohydrolase: Thit_1087; methenyltetrahydrofolate cyclohydrolase: Thit_0429.
* 5,10-Methenyltetrahydrofolate => 5,10-Methylenetetrahydrofolate. 5,10-Methylenetetrahydrofolate + NADP+ <=> 5,10-Methenyltetrahydrofolate + NADPH (R01220, EC 1.5.1.5). Catalysed by methylenetetrahydrofolate dehydrogenase (NADP+) / methenyltetrahydrofolate cyclohydrolase: Thit_1087.
* 5,10-Methylenetetrahydrofolate => 5-Methyltetrahydrofolate. 5-Methyltetrahydrofolate + NAD+ <=> 5,10-Methylenetetrahydrofolate + NADH + H+ (R07168, EC 1.5.1.54). Catalysed by methylenetetrahydrofolate reductase (NADH): Thit_1601.

This pathway is Carbon fixation pathways in prokaryotes - Thermoanaerobacter italicus.
KEGG pathway tit00720
Class: Metabolism > Energy metabolism

Modules complete in this genome:
* Phosphate acetyltransferase-acetate kinase pathway, acetyl-CoA => acetate (M00579)
